Cell cycle organisation > cytokinesis > preprophase microtubule organization > TON1-TRM-PP2A (TTP) preprophase band formation complex > scaffolding component PP2A-phosphatase
Chenopodium quinoa, MapMan bin assignment (PLAZA 5.0)

Identifier: 13.4.1.2.4
Parent bin: Cell cycle organisation > cytokinesis > preprophase microtubule organization > TON1-TRM-PP2A (TTP) preprophase band formation complex

Genes assigned to this bin (7):
LOC110691244, AUR62029855, AUR62025854, LOC110687748, LOC110719684, LOC110683283, LOC110685602
